# Glyoxylate and dicarboxylate metabolism - Verrucomicrobium sp. GAS474
KEGG pathway veg00630
Organism: Verrucomicrobium sp. GAS474 (Prokaryotes > Bacteria > Verrucomicrobiota > Verrucomicrobium)
Projected from a reference pathway through KEGG orthologs, so not all of it need apply to this organism.
Class: Metabolism > Carbohydrate metabolism

Glyoxylate cycle (module M00012, partly present)
1. Acetyl-CoA + Oxaloacetate <=> Citrate. Citrate + CoA <=> Acetyl-CoA + H2O + Oxaloacetate (R00351, EC 2.3.3.1, 2.3.3.5). Catalysed by citrate synthase: SAMN05444156_2030.
2. Citrate <=> cis-Aconitate. Citrate <=> cis-Aconitate + H2O (R01325, EC 4.2.1.3). Catalysed by aconitate hydratase: SAMN05444156_2336.
3. cis-Aconitate <=> Isocitrate. Isocitrate <=> cis-Aconitate + H2O (R01900, EC 4.2.1.3). Catalysed by aconitate hydratase: SAMN05444156_2336.
4. Isocitrate => Glyoxylate. Reaction R00479. No gene is listed for this step.
5. Acetyl-CoA + Glyoxylate => (S)-Malate. Reaction R00472 or R00473 then R10612. No gene is listed for this step.
6. (S)-Malate <=> Oxaloacetate. (S)-Malate + NAD+ <=> Oxaloacetate + NADH + H+ (R00342, EC 1.1.1.37). Catalysed by malate dehydrogenase: SAMN05444156_1398.

Further reactions
  Acetyl-CoA => Acetoacetyl-CoA. 2 Acetyl-CoA <=> CoA + Acetoacetyl-CoA (R00238, EC 2.3.1.9). Catalysed by acetyl-CoA C-acetyltransferase: SAMN05444156_3130.
  Glycolate + Oxygen <=> Glyoxylate + Hydrogen peroxide (R00475, EC 1.1.3.15). Catalysed by glycolate dehydrogenase FAD-linked subunit: SAMN05444156_0774, SAMN05444156_1834; glycolate dehydrogenase iron-sulfur subunit: SAMN05444156_0775.
  Glycine => L-Serine. 5,10-Methylenetetrahydrofolate + Glycine + H2O <=> Tetrahydrofolate + L-Serine (R00945, EC 2.1.2.1). Catalysed by glycine hydroxymethyltransferase: SAMN05444156_1647.
  Hydroxypyruvate => D-Glycerate. D-Glycerate + NAD+ <=> Hydroxypyruvate + NADH + H+ (R01388, EC 1.1.1.81). Catalysed by glyoxylate/hydroxypyruvate/2-ketogluconate reductase: SAMN05444156_1562.
  Hydroxypyruvate => D-Glycerate. D-Glycerate + NADP+ <=> Hydroxypyruvate + NADPH + H+ (R01392, EC 1.1.1.79, 1.1.1.81). Catalysed by glyoxylate/hydroxypyruvate/2-ketogluconate reductase: SAMN05444156_1562.
  Glycine => Ammonia. Glycine + Tetrahydrofolate + NAD+ <=> 5,10-Methylenetetrahydrofolate + Ammonia + CO2 + NADH + H+ (R01221, EC 1.4.1.27). Catalysed by glycine cleavage system P protein (glycine dehydrogenase): SAMN05444156_2699; glycine cleavage system P protein (glycine dehydrogenase) subunit 1: SAMN05444156_2698; dihydrolipoyl dehydrogenase: SAMN05444156_0683, SAMN05444156_1601; glycine cleavage system T protein (aminomethyltransferase): SAMN05444156_2701; glycine cleavage system H protein: SAMN05444156_2700.
  Glycolate <=> Glyoxylate. Glycolate + NADP+ <=> Glyoxylate + NADPH + H+ (R00465, EC 1.1.1.79). Catalysed by glyoxylate/hydroxypyruvate/2-ketogluconate reductase: SAMN05444156_1562.
  Glycolate => Glyoxylate. Glycolate + Acceptor <=> Glyoxylate + Reduced acceptor (R00476, EC 1.1.99.14). Catalysed by glycolate dehydrogenase FAD-linked subunit: SAMN05444156_0774, SAMN05444156_1834; glycolate dehydrogenase iron-sulfur subunit: SAMN05444156_0775.
  L-Glutamate => L-Glutamine. ATP + L-Glutamate + Ammonia <=> ADP + Orthophosphate + L-Glutamine (R00253, EC 6.3.1.2). Catalysed by glutamine synthetase: SAMN05444156_1053.
  L-Glutamine + 2-Oxoglutarate => L-Glutamate. 2 L-Glutamate + 2 Oxidized ferredoxin <=> L-Glutamine + 2-Oxoglutarate + 2 Reduced ferredoxin + 2 H+ (R00021, EC 1.4.7.1). Catalysed by glutamate synthase (ferredoxin): SAMN05444156_1493.
  D-Glycerate => 2-Phospho-D-glycerate. D-Glycerate + ATP <=> 2-Phospho-D-glycerate + ADP (R08572, EC 2.7.1.165). Catalysed by glycerate 2-kinase: SAMN05444156_0324.
  Acetate => Acetyl-CoA. ATP + Acetate + CoA <=> AMP + Diphosphate + Acetyl-CoA (R00235, EC 6.2.1.1). Catalysed by acetyl-CoA synthetase: SAMN05444156_0527.
  4-Hydroxy-2-oxoglutarate <=> Pyruvate + Glyoxylate (R00470, EC 4.1.3.42). Catalysed by 2-dehydro-3-deoxyphosphogluconate aldolase / (4S)-4-hydroxy-2-oxoglutarate aldolase: SAMN05444156_0095, SAMN05444156_1275.
  N-Formylderivatives => Formate. 10-Formyltetrahydrofolate + H2O <=> Formate + Tetrahydrofolate (R00944, EC 3.5.1.10). Catalysed by formyltetrahydrofolate deformylase: SAMN05444156_0489.

Modules complete in this genome
  Glycine cleavage system (M00621)
